L-methionine biosynthesis via salvage pathway in Thermosphaera aggregans DSM 11486

Class: Amino-acid biosynthesis. Proteins placed by automatic annotation (unreviewed entries).

Sub-pathway: S-methyl-5-thio-alpha-D-ribose 1-phosphate from S-methyl-5'-thioadenosine (phosphorylase route)
Step 1 of 1: S-methyl-5'-thioadenosine phosphorylase (EC 2.4.2.28). Genes: mtnP (Tagg_1015, D5U2D5)
  S-methyl-5'-thioadenosine + phosphate = 5-(methylsulfanyl)-alpha-D-ribose 1-phosphate + adenine [RHEA:11852]
